Organism: Populus alba x Populus glandulosa

Receptors in cell-cell communication lists:
Pag.A01G001328.1.v3.1: listed by PlantPhoneDB; from orthologs
Pag.A01G004850.1.v3.1: listed by PlantPhoneDB; from orthologs
Pag.A02G000279.1.v3.1: listed by PlantPhoneDB; from orthologs
Pag.A02G001951.1.v3.1: listed by PlantPhoneDB; from orthologs
Pag.A04G001556.1.v3.1: listed by PlantPhoneDB; from orthologs
Pag.A05G001455.1.v3.1: listed by PlantPhoneDB; from orthologs
Pag.A06G002559.1.v3.1: listed by PlantPhoneDB; from orthologs
Pag.A09G000524.1.v3.1: listed by PlantPhoneDB; from orthologs
Pag.A09G000524.2.v3.1: listed by PlantPhoneDB; from orthologs
Pag.A09G000605.1.v3.1: listed by PlantPhoneDB; from orthologs
Pag.A10G000525.4.v3.1: listed by PlantPhoneDB; from orthologs
Pag.A10G000525.5.v3.1: listed by PlantPhoneDB; from orthologs
Pag.A11G000392.1.v3.1: listed by PlantPhoneDB; from orthologs
Pag.A13G001032.9.v3.1: listed by PlantPhoneDB; from orthologs
Pag.A18G000502.1.v3.1: listed by PlantPhoneDB; from orthologs
Pag.B01G001226.1.v3.1: listed by PlantPhoneDB; from orthologs
Pag.B03G001154.2.v3.1: listed by PlantPhoneDB; from orthologs
Pag.B03G001154.3.v3.1: listed by PlantPhoneDB; from orthologs
Pag.B03G001634.1.v3.1: listed by PlantPhoneDB; from orthologs
Pag.B04G000805.1.v3.1: listed by PlantPhoneDB; from orthologs
Pag.B04G002269.1.v3.1: listed by PlantPhoneDB; from orthologs
Pag.B05G001361.1.v3.1: listed by PlantPhoneDB; from orthologs
Pag.B05G001461.1.v3.1: listed by PlantPhoneDB; from orthologs
Pag.B06G002372.1.v3.1: listed by PlantPhoneDB; from orthologs
Pag.B08G001672.3.v3.1: listed by PlantPhoneDB; from orthologs
Pag.B09G000516.1.v3.1: listed by PlantPhoneDB; from orthologs
Pag.B09G000516.2.v3.1: listed by PlantPhoneDB; from orthologs
Pag.B09G000598.1.v3.1: listed by PlantPhoneDB; from orthologs
Pag.B10G000294.3.v3.1: listed by PlantPhoneDB; from orthologs
Pag.B10G000294.4.v3.1: listed by PlantPhoneDB; from orthologs
Pag.B10G000847.1.v3.1: listed by PlantPhoneDB; from orthologs
Pag.B12G000355.1.v3.1: listed by PlantPhoneDB; from orthologs
Pag.B14G000027.1.v3.1: listed by PlantPhoneDB; from orthologs

Ligand: Pag.B08G001074.4.v3.1